Cytoskeleton organisation > actin and tubulin folding > post-CCT Tubulin folding pathway > TFC tubulin folding cofactors > cofactor (TFC-A)
Asparagus officinalis, MapMan bin assignment (PLAZA 5.0)

Identifier: 20.3.3.1.1
Parent bin: Cytoskeleton organisation > actin and tubulin folding > post-CCT Tubulin folding pathway > TFC tubulin folding cofactors

Genes assigned to this bin (2):
- evm.TU.AsparagusV1_04.3143.V1.1
- evm.TU.AsparagusV1_10.852.V1.1
